Pathway: ifosfamide pharmacokinetics pathway
Species: Mus musculus
Database: Rat Genome Database Pathway Ontology annotations
Description: The pathway of processing - absorption, distribution, metabolism or elimination of ifosfamide, a prodrug used against solid tumors. Genetic variations can result in changes in the availability of the drug.
Identifier: PW:0000765
Parent terms: is a ifosfamide drug pathway
Evidence codes: ISO sequence orthology

Genes annotated directly: ISO from SMPDB (10):
- Aldh1a1 (aldehyde dehydrogenase family 1, subfamily A1)
- Aldh3a1 (aldehyde dehydrogenase family 3, subfamily A1)
- Cyp3a11 (cytochrome P450, family 3, subfamily a, polypeptide 11)
- Cyp2b10 (cytochrome P450, family 2, subfamily b, polypeptide 10)
- Cyp2a5 (cytochrome P450, family 2, subfamily a, polypeptide 5)
- Cyp2c29 (cytochrome P450, family 2, subfamily c, polypeptide 29)
- Cyp3a13 (cytochrome P450, family 3, subfamily a, polypeptide 13)
- Cyp2c65 (cytochrome P450, family 2, subfamily c, polypeptide 65)
- Cyp2c66 (cytochrome P450, family 2, subfamily c, polypeptide 66)
- Cyp2a4 (cytochrome P450, family 2, subfamily a, polypeptide 4)
